DNA replication in Rhodococcus triatomae

Class: Genetic information processing. Proteins placed by automatic annotation (unreviewed entries).

Member: ribonucleoside-diphosphate reductase (EC 1.17.4.1). Genes: SAMN05444695_10380 (A0A1G8EVP8), SAMN05444695_10381 (A0A1G8EVV6), SAMN05444695_10443 (A0A1G8GBZ5)
  a 2'-deoxyribonucleoside 5'-diphosphate + [thioredoxin]-disulfide + H2O = a ribonucleoside 5'-diphosphate + [thioredoxin]-dithiol [RHEA:23252]
